Phenylalanine metabolism - Quercus lobata (valley oak)
KEGG pathway qlo00360
Organism: Quercus lobata (valley oak) (Eukaryotes > Plants > Eudicots > Beech family)
Genes are placed on KEGG's reference pathway by orthology. The organism may not use every step.
Only part of this genome's gene assignments is listed here.
Class: Metabolism > Amino acid metabolism

[Reactions]
* 5-Carboxy-2-pentenoyl-CoA => (3S)-3-Hydroxyadipyl-CoA. 5-Carboxy-2-pentenoyl-CoA + H2O <=> (3S)-3-Hydroxyadipyl-CoA (R06942, EC 4.2.1.17). Catalysed by enoyl-CoA hydratase: ECHIA (115993583).
* (3S)-3-Hydroxyadipyl-CoA => 3-Oxoadipyl-CoA. (3S)-3-Hydroxyadipyl-CoA + NAD+ <=> 3-Oxoadipyl-CoA + NADH + H+ (R06941, EC 1.1.1.157). Catalysed by 3-hydroxybutyryl-CoA dehydrogenase: 115958162.
* Phenyllactate <=> Phenylpyruvate. Phenyllactate + NAD+ <=> Phenylpyruvate + NADH + H+ (R01370, EC 1.1.1.237). Catalysed by hydroxyphenylpyruvate reductase: 115992938.
* Phenylpyruvate <=> L-Phenylalanine. L-Phenylalanine + 2-Oxoglutarate <=> Phenylpyruvate + L-Glutamate (R00694, EC 2.6.1.1, 2.6.1.5, 2.6.1.9). Catalysed by aspartate aminotransferase, chloroplastic: ASP5 (115974884); tyrosine aminotransferase: 115955637, TAT7 (115957610), 115957997, 115958534, 115973365; histidinol-phosphate aminotransferase: 115975408, 115983960, 115987748; aspartate aminotransferase, cytoplasmic: 115965143, ASP3 (115971772); aspartate aminotransferase, mitochondrial: 115953758, 115953818, ASP1 (115958618); bifunctional aspartate aminotransferase and glutamate/aspartate-prephenate aminotransferase: 115973736, 115975363, 115993922.
* Phenylpyruvate => 2-Hydroxyphenylacetate. Phenylpyruvate + Oxygen <=> 2-Hydroxyphenylacetate + CO2 (R01372, EC 1.13.11.27). Catalysed by 4-hydroxyphenylpyruvate dioxygenase: 115955235.
* Phenylpyruvate <=> 2-Hydroxy-3-phenylpropenoate (R01378, EC 5.3.2.1). Catalysed by phenylpyruvate tautomerase: 115952508, 115953953, 115975716.
* 2-Phenylacetamide => Phenylacetic acid. 2-Phenylacetamide + H2O <=> Phenylacetic acid + Ammonia (R02540, EC 3.5.1.4). Catalysed by amidase: 115966249, 115967015, 115967354, 115967372, 115967373, 115967444, 115967774, 115969462, 115969463, 115969464, 115969555, 115979200, 115979719, 115979720, 115981526, 115981527, 115981528, 115981529.
* L-Phenylalanine => trans-Cinnamate. L-Phenylalanine <=> trans-Cinnamate + Ammonia (R00697, EC 4.3.1.24). Catalysed by phenylalanine ammonia-lyase: 115952784, 115953247, 115955447, 115973405, 115973406, 115976049, 115976061.
* L-Phenylalanine => Phenethylamine. L-Phenylalanine <=> Phenethylamine + CO2 (R00699, EC 4.1.1.28). Catalysed by aromatic-L-amino-acid/L-tryptophan decarboxylase: 115953605, 115957769, AAS (115960144), 115968103, 115988756, 115989056, 115989354, 115991838, 115992179, 115992366, 115992571.
* Phenethylamine <=> Phenylacetaldehyde. Phenethylamine + Oxygen + H2O <=> Phenylacetaldehyde + Ammonia + Hydrogen peroxide (R02613, EC 1.4.3.21). Catalysed by primary-amine oxidase: 115950531, 115963624, 115965651, 115965673, 115971212, 115982480, 115993831, 115994061, 115994660, 115995290.
* Phenyllactate <=> Phenylpyruvate. Phenyllactate + NADP+ <=> Phenylpyruvate + NADPH + H+ (R01371, EC 1.1.1.237). Catalysed by hydroxyphenylpyruvate reductase: 115992938.
